L-tryptophan biosynthesis in Tolypocladium ophioglossoides CBS 100239

Class: Amino-acid biosynthesis. Proteins placed by automatic annotation (unreviewed entries).

Sub-pathway: L-tryptophan from chorismate
Step 4 of 5: indole-3-glycerol-phosphate synthase (EC 4.1.1.48); phosphoribosylanthranilate isomerase (EC 5.3.1.24); anthranilate synthase (EC 4.1.3.27). Genes: TOPH_03143 (A0A0L0NE74)
  1-(2-carboxyphenylamino)-1-deoxy-D-ribulose 5-phosphate + H(+) = (1S,2R)-1-C-(indol-3-yl)glycerol 3-phosphate + CO2 + H2O [RHEA:23476]
  N-(5-phospho-beta-D-ribosyl)anthranilate = 1-(2-carboxyphenylamino)-1-deoxy-D-ribulose 5-phosphate [RHEA:21540]
  chorismate + L-glutamine = anthranilate + pyruvate + L-glutamate + H(+) [RHEA:21732]
Step 5 of 5: tryptophan synthase (EC 4.2.1.20). Genes: TOPH_01343 (A0A0L0NKG9)
  (1S,2R)-1-C-(indol-3-yl)glycerol 3-phosphate + L-serine = D-glyceraldehyde 3-phosphate + L-tryptophan + H2O [RHEA:10532]

Not placed at a step:
Other members. Genes: TOPH_01058 (A0A0L0NJC7)
